Cell Envelope Biosynthesis in Garciella nitratireducens DSM 15102
Subsystem of EMBL GEMs Garciella nitratireducens DSM 15102, a genome-scale metabolic model of Garciella nitratireducens DSM 15102. It holds 91 reactions and 29 genes.
The model file names no subsystems; reactions are grouped by the subsystem or pathway that their identifiers have in BiGG, VMH, KEGG or MetaCyc, so a group may be only a fragment of its pathway.

- Acetoacetyl-ACP + H+ + Nicotinamide adenine dinucleotide phosphate - reduced ⇌ (3R)-3-Hydroxyacyl-[acyl-carrier protein] + Nicotinamide adenine dinucleotide phosphate in the cytosol. 3-oxoacyl-[acyl-carrier-protein] reductase (n-C4:0) (EC 1.1.1.100), encoded by WP_087677649.1.
- (3R)-3-Hydroxyacyl-[acyl-carrier protein] → But-2-enoyl-[acyl-carrier protein] + H2O in the cytosol. 3-hydroxyacyl-[acyl-carrier-protein] dehydratase (n-C4:0) (EC 4.2.1.58), encoded by WP_087678807.1.
- But-2-enoyl-[acyl-carrier protein] + H+ + Nicotinamide adenine dinucleotide - reduced → Butyryl-ACP (n-C4:0ACP) + Nicotinamide adenine dinucleotide in the cytosol. Enoyl-[acyl-carrier-protein] reductase (NADH) (n-C4:0) (EC 2.3.1.-), encoded by WP_087677651.1.
- Butyryl-ACP (n-C4:0ACP) + H+ + Malonyl-[acyl-carrier protein] → 3-Oxohexanoyl-[acyl-carrier protein] + Acyl carrier protein + CO2 in the cytosol. 3-oxoacyl-[acyl-carrier-protein] synthase (n-C6:0) (EC 2.3.1.86), encoded by WP_087677647.1 or WP_087677652.1.
- 3-Oxohexanoyl-[acyl-carrier protein] + H+ + Nicotinamide adenine dinucleotide phosphate - reduced ⇌ (R)-3-Hydroxyhexanoyl-[acyl-carrier protein] + Nicotinamide adenine dinucleotide phosphate in the cytosol. 3-oxoacyl-[acyl-carrier-protein] reductase (n-C6:0) (EC 2.3.1.86), encoded by WP_087677649.1.
- (R)-3-Hydroxyhexanoyl-[acyl-carrier protein] → H2O + Trans-Hex-2-enoyl-[acyl-carrier protein] in the cytosol. 3-hydroxyacyl-[acyl-carrier-protein] dehydratase (n-C6:0) (EC 4.2.1.59), encoded by WP_087678807.1.
- H+ + Nicotinamide adenine dinucleotide - reduced + Trans-Hex-2-enoyl-[acyl-carrier protein] → Hexanoyl-ACP (n-C6:0ACP) + Nicotinamide adenine dinucleotide in the cytosol. Enoyl-[acyl-carrier-protein] reductase (NADH) (n-C6:0) (EC 2.3.1.-), encoded by WP_087677651.1.
- H+ + Hexanoyl-ACP (n-C6:0ACP) + Malonyl-[acyl-carrier protein] → 3-Oxooctanoyl-[acyl-carrier protein] + Acyl carrier protein + CO2 in the cytosol. 3-oxoacyl-[acyl-carrier-protein] synthase (n-C8:0) (EC 2.3.1.86), encoded by WP_087677647.1 or WP_087677652.1.
- 3-Oxooctanoyl-[acyl-carrier protein] + H+ + Nicotinamide adenine dinucleotide phosphate - reduced ⇌ (R)-3-Hydroxyoctanoyl-[acyl-carrier protein] + Nicotinamide adenine dinucleotide phosphate in the cytosol. 3-oxoacyl-[acyl-carrier-protein] reductase (n-C8:0) (EC 2.3.1.86), encoded by WP_087677649.1.
- (R)-3-Hydroxyoctanoyl-[acyl-carrier protein] → H2O + Trans-Oct-2-enoyl-[acyl-carrier protein] in the cytosol. 3-hydroxyacyl-[acyl-carrier-protein] dehydratase (n-C8:0) (EC 4.2.1.59), encoded by WP_087678807.1.
- H+ + Nicotinamide adenine dinucleotide - reduced + Trans-Oct-2-enoyl-[acyl-carrier protein] → Nicotinamide adenine dinucleotide + Octanoyl-ACP (n-C8:0ACP) in the cytosol. Enoyl-[acyl-carrier-protein] reductase (NADH) (n-C8:0) (EC 2.3.1.-), encoded by WP_087677651.1.
- H+ + Malonyl-[acyl-carrier protein] + Octanoyl-ACP (n-C8:0ACP) → 3-Oxodecanoyl-[acyl-carrier protein] + Acyl carrier protein + CO2 in the cytosol. 3-oxoacyl-[acyl-carrier-protein] synthase (n-C10:0) (EC 2.3.1.86), encoded by WP_087677647.1 or WP_087677652.1.
- 3-Oxodecanoyl-[acyl-carrier protein] + H+ + Nicotinamide adenine dinucleotide phosphate - reduced ⇌ (R)-3-Hydroxydecanoyl-[acyl-carrier protein] + Nicotinamide adenine dinucleotide phosphate in the cytosol. 3-oxoacyl-[acyl-carrier-protein] reductase (n-C10:0) (EC 2.3.1.86), encoded by WP_087677649.1.
- (R)-3-Hydroxydecanoyl-[acyl-carrier protein] → H2O + Trans-Dec-2-enoyl-[acyl-carrier protein] in the cytosol. 3-hydroxyacyl-[acyl-carrier-protein] dehydratase (n-C10:0) (EC 4.2.1.59), encoded by WP_087678807.1.
- H+ + Nicotinamide adenine dinucleotide - reduced + Trans-Dec-2-enoyl-[acyl-carrier protein] → Decanoyl-ACP (n-C10:0ACP) + Nicotinamide adenine dinucleotide in the cytosol. Enoyl-[acyl-carrier-protein] reductase (NADH) (n-C10:0) (EC 2.3.1.-), encoded by WP_087677651.1.
- Decanoyl-ACP (n-C10:0ACP) + H+ + Malonyl-[acyl-carrier protein] → 3-Oxododecanoyl-[acyl-carrier protein] + Acyl carrier protein + CO2 in the cytosol. 3-oxoacyl-[acyl-carrier-protein] synthase (n-C12:0) (EC 2.3.1.86), encoded by WP_087677647.1 or WP_087677652.1.
- 3-Oxododecanoyl-[acyl-carrier protein] + H+ + Nicotinamide adenine dinucleotide phosphate - reduced ⇌ (R)-3-Hydroxydodecanoyl-[acyl-carrier protein] + Nicotinamide adenine dinucleotide phosphate in the cytosol. 3-oxoacyl-[acyl-carrier-protein] reductase (n-C12:0) (EC 2.3.1.86), encoded by WP_087677649.1.
- (R)-3-Hydroxydodecanoyl-[acyl-carrier protein] → H2O + Trans-Dodec-2-enoyl-[acyl-carrier protein] in the cytosol. 3-hydroxyacyl-[acyl-carrier-protein] dehydratase (n-C12:0) (EC 4.2.1.59), encoded by WP_087678807.1.
- H+ + Nicotinamide adenine dinucleotide - reduced + Trans-Dodec-2-enoyl-[acyl-carrier protein] → Dodecanoyl-ACP (n-C12:0ACP) + Nicotinamide adenine dinucleotide in the cytosol. Enoyl-[acyl-carrier-protein] reductase (NADH) (n-C12:0) (EC 2.3.1.-), encoded by WP_087677651.1.
- Dodecanoyl-ACP (n-C12:0ACP) + H+ + Malonyl-[acyl-carrier protein] → 3-Oxotetradecanoyl-[acyl-carrier protein] + Acyl carrier protein + CO2 in the cytosol. 3-oxoacyl-[acyl-carrier-protein] synthase (n-C14:0) (EC 2.3.1.86), encoded by WP_087677647.1 or WP_087677652.1.
- 3-Oxotetradecanoyl-[acyl-carrier protein] + H+ + Nicotinamide adenine dinucleotide phosphate - reduced ⇌ (R)-3-Hydroxytetradecanoyl-[acyl-carrier protein] + Nicotinamide adenine dinucleotide phosphate in the cytosol. 3-oxoacyl-[acyl-carrier-protein] reductase (n-C14:0) (EC 2.3.1.86), encoded by WP_087677649.1.
- (R)-3-Hydroxytetradecanoyl-[acyl-carrier protein] → H2O + Trans-Tetradec-2-enoyl-[acyl-carrier protein] in the cytosol. 3-hydroxyacyl-[acyl-carrier-protein] dehydratase (n-C14:0) (EC 4.2.1.59), encoded by WP_087678807.1.
- H+ + Nicotinamide adenine dinucleotide - reduced + Trans-Tetradec-2-enoyl-[acyl-carrier protein] → Myristoyl-ACP (n-C14:0ACP) + Nicotinamide adenine dinucleotide in the cytosol. Enoyl-[acyl-carrier-protein] reductase (NADH) (n-C14:0) (EC 2.3.1.-), encoded by WP_087677651.1.
- H+ + Malonyl-[acyl-carrier protein] + Myristoyl-ACP (n-C14:0ACP) → 3-Oxohexadecanoyl-[acyl-carrier protein] + Acyl carrier protein + CO2 in the cytosol. 3-oxoacyl-[acyl-carrier-protein] synthase (n-C16:0) (EC 2.3.1.86), encoded by WP_087677647.1 or WP_087677652.1.
- 3-Oxohexadecanoyl-[acyl-carrier protein] + H+ + Nicotinamide adenine dinucleotide phosphate - reduced ⇌ R-3-hydroxypalmitoyl-[acyl-carrier protein] + Nicotinamide adenine dinucleotide phosphate in the cytosol. 3-oxoacyl-[acyl-carrier-protein] reductase (n-C16:0) (EC 2.3.1.86), encoded by WP_087677649.1.
- R-3-hydroxypalmitoyl-[acyl-carrier protein] → H2O + Trans-Hexadec-2-enoyl-[acyl-carrier protein] in the cytosol. 3-hydroxyacyl-[acyl-carrier-protein] dehydratase (n-C16:0) (EC 4.2.1.59), encoded by WP_087678807.1.
- H+ + Nicotinamide adenine dinucleotide - reduced + Trans-Hexadec-2-enoyl-[acyl-carrier protein] → Nicotinamide adenine dinucleotide + Palmitoyl-ACP (n-C16:0ACP) in the cytosol. Enoyl-[acyl-carrier-protein] reductase (NADH) (n-C16:0) (EC 1.3.1.9), encoded by WP_087677651.1.
- H+ + Malonyl-[acyl-carrier protein] + Palmitoyl-ACP (n-C16:0ACP) → 3-Oxooctadecanoyl-[acyl-carrier protein] + Acyl carrier protein + CO2 in the cytosol. 3-oxoacyl-[acyl-carrier-protein] synthase (n-C18:0) (EC 2.3.1.41), encoded by WP_087677647.1 or WP_087677652.1.
- 3-Oxooctadecanoyl-[acyl-carrier protein] + H+ + Nicotinamide adenine dinucleotide phosphate - reduced ⇌ (R)-3-Hydroxyoctadecanoyl-[acyl-carrier protein] + Nicotinamide adenine dinucleotide phosphate in the cytosol. 3-oxoacyl-[acyl-carrier-protein] reductase (n-C18:0) (EC 1.1.1.100), encoded by WP_087677649.1.
- (R)-3-Hydroxyoctadecanoyl-[acyl-carrier protein] → H2O + Trans-octadec-2-enoyl-[acyl-carrier protein] in the cytosol. 3-hydroxyacyl-[acyl-carrier-protein] dehydratase (n-C18:0) (EC 4.2.1.61), encoded by WP_087678807.1.
- H+ + Nicotinamide adenine dinucleotide - reduced + Trans-octadec-2-enoyl-[acyl-carrier protein] → Nicotinamide adenine dinucleotide + Octadecanoyl-ACP (n-C18:0ACP) in the cytosol. Enoyl-[acyl-carrier-protein] reductase (NADH) (n-C18:0) (EC 1.3.1.9), encoded by WP_087677651.1.
- Acyl carrier protein + ATP + Tetradecanoate (n-C14:0) → AMP + Myristoyl-ACP (n-C14:0ACP) + Diphosphate in the cytosol. Acyl-[acyl-carrier-protein] synthetase (n-C14:0) (EC 6.2.1.20), no gene assigned.
- Acyl carrier protein + ATP + Hexadecanoate (n-C16:0) → AMP + Palmitoyl-ACP (n-C16:0ACP) + Diphosphate in the cytosol. Acyl-[acyl-carrier-protein] synthetase  (n-C16:0) (EC 6.2.1.20), no gene assigned.
- Acyl carrier protein + ATP + Hexadecenoate (n-C16:1) → AMP + Cis-hexadec-9-enoyl-[acyl-carrier protein] (n-C16:1) + Diphosphate in the cytosol. Acyl-[acyl-carrier-protein] synthetase  (n-C16:1), no gene assigned.
- H+ + Cis-hexadec-9-enoyl-[acyl-carrier protein] (n-C16:1) + Malonyl-[acyl-carrier protein] → 3-oxo-cis-vacc-11-enoyl-[acyl-carrier protein] + Acyl carrier protein + CO2 in the cytosol. 3-oxoacyl-[acyl-carrier-protein] synthase (n-C18:1) (EC 2.3.1.179), encoded by WP_087677647.1 or WP_087677652.1.
- 3-oxo-cis-vacc-11-enoyl-[acyl-carrier protein] + H+ + Nicotinamide adenine dinucleotide phosphate - reduced → (R)-3-hydroxy-cis-vacc-11-enoyl-[acyl-carrier protein] + Nicotinamide adenine dinucleotide phosphate in the cytosol. 3-oxoacyl-[acyl-carrier-protein] reductase (n-C18:1) (EC 1.1.1.100), encoded by WP_087677649.1.
- (R)-3-hydroxy-cis-vacc-11-enoyl-[acyl-carrier protein] → H2O + Trans-3-cis-11-vacceoyl-[acyl-carrier protein] in the cytosol. 3-hydroxyacyl-[acyl-carrier-protein] dehydratase (n-C18:1) (EC 4.2.1.61), encoded by WP_087678807.1.
- H+ + Nicotinamide adenine dinucleotide - reduced + Trans-3-cis-11-vacceoyl-[acyl-carrier protein] → Nicotinamide adenine dinucleotide + Cis-octadec-11-enoyl-[acyl-carrier protein] (n-C18:1) in the cytosol. Enoyl-[acyl-carrier-protein] reductase (NADH) (n-C18:1) (EC 1.3.1.9), encoded by WP_087677651.1.
- Acyl carrier protein + ATP + Octadecenoate (n-C18:1) → AMP + Cis-octadec-11-enoyl-[acyl-carrier protein] (n-C18:1) + Diphosphate in the cytosol. Acyl-[acyl-carrier-protein] synthetase  (n-C18:1), no gene assigned.
- Acyl carrier protein + ATP + Octadecanoate (n-C18:0) → AMP + Octadecanoyl-ACP (n-C18:0ACP) + Diphosphate in the cytosol. Acyl-[acyl-carrier-protein] synthetase  (n-C18:0) (EC 6.2.1.20), no gene assigned.
- Acyl carrier protein + ATP + Dodecanoate (n-C12:0) → AMP + Dodecanoyl-ACP (n-C12:0ACP) + Diphosphate in the cytosol. Acyl-[acyl-carrier-protein] synthetase  (n-C12:0) (EC 6.2.1.), no gene assigned.
- Trans-Dec-2-enoyl-[acyl-carrier protein] ⇌ Cis-dec-3-enoyl-[acyl-carrier protein] (n-C10:1) in the cytosol. Trans-2-decenoyl-ACP isomerase, no gene assigned.
- Cis-dec-3-enoyl-[acyl-carrier protein] (n-C10:1) + H+ + Malonyl-[acyl-carrier protein] → 3-oxo-cis-dodec-5-enoyl-[acyl-carrier protein] + Acyl carrier protein + CO2 in the cytosol. 3-oxoacyl-[acyl-carrier-protein] synthase (n-C12:1) (EC 2.3.1.41), encoded by WP_087677647.1 or WP_087677652.1.
- 3-oxo-cis-dodec-5-enoyl-[acyl-carrier protein] + H+ + Nicotinamide adenine dinucleotide phosphate - reduced → (R)-3-hydroxy-cis-dodec-5-enoyl-[acyl-carrier protein] + Nicotinamide adenine dinucleotide phosphate in the cytosol. 3-oxoacyl-[acyl-carrier-protein] reductase (n-C12:1) (EC 1.1.1.100), encoded by WP_087677649.1.
- (R)-3-hydroxy-cis-dodec-5-enoyl-[acyl-carrier protein] → H2O + Trans-3-cis-5-dodecenoyl-[acyl-carrier protein] in the cytosol. 3-hydroxyacyl-[acyl-carrier-protein] dehydratase (n-C12:1) (EC 4.2.1.61), encoded by WP_087678807.1.
- H+ + Nicotinamide adenine dinucleotide - reduced + Trans-3-cis-5-dodecenoyl-[acyl-carrier protein] → Cis-dodec-5-enoyl-[acyl-carrier protein] (n-C12:1) + Nicotinamide adenine dinucleotide in the cytosol. Enoyl-[acyl-carrier-protein] reductase (NADH) (n-C12:1) (EC 1.3.1.9), encoded by WP_087677651.1.
- Cis-dodec-5-enoyl-[acyl-carrier protein] (n-C12:1) + H+ + Malonyl-[acyl-carrier protein] → 3-oxo-cis-myristol-7-eoyl-[acyl-carrier protein] + Acyl carrier protein + CO2 in the cytosol. 3-oxoacyl-[acyl-carrier-protein] synthase (n-C14:1) (EC 2.3.1.41), encoded by WP_087677647.1 or WP_087677652.1.
- 3-oxo-cis-myristol-7-eoyl-[acyl-carrier protein] + H+ + Nicotinamide adenine dinucleotide phosphate - reduced → (R)-3-hydroxy-cis-myristol-7-eoyl-[acyl-carrier protein] + Nicotinamide adenine dinucleotide phosphate in the cytosol. 3-oxoacyl-[acyl-carrier-protein] reductase (n-C14:1) (EC 1.1.1.100), encoded by WP_087677649.1.
- (R)-3-hydroxy-cis-myristol-7-eoyl-[acyl-carrier protein] → H2O + Trans-3-cis-7-myristoleoyl-[acyl-carrier protein] in the cytosol. 3-hydroxyacyl-[acyl-carrier-protein] dehydratase (n-C14:1) (EC 4.2.1.61), encoded by WP_087678807.1.
- H+ + Nicotinamide adenine dinucleotide - reduced + Trans-3-cis-7-myristoleoyl-[acyl-carrier protein] → Nicotinamide adenine dinucleotide + Cis-tetradec-7-enoyl-[acyl-carrier protein] (n-C14:1) in the cytosol. Enoyl-[acyl-carrier-protein] reductase (NADH) (n-C14:1) (EC 1.3.1.9), encoded by WP_087677651.1.
- H+ + Malonyl-[acyl-carrier protein] + Cis-tetradec-7-enoyl-[acyl-carrier protein] (n-C14:1) → 3-oxo-cis-palm-9-eoyl-[acyl-carrier protein] + Acyl carrier protein + CO2 in the cytosol. 3-oxoacyl-[acyl-carrier-protein] synthase (n-C16:1) (EC 2.3.1.41), encoded by WP_087677647.1 or WP_087677652.1.
- 3-oxo-cis-palm-9-eoyl-[acyl-carrier protein] + H+ + Nicotinamide adenine dinucleotide phosphate - reduced → (R)-3-hydroxy-cis-palm-9-eoyl-[acyl-carrier protein] + Nicotinamide adenine dinucleotide phosphate in the cytosol. 3-oxoacyl-[acyl-carrier-protein] reductase (n-C16:1) (EC 1.1.1.100), encoded by WP_087677649.1.
- (R)-3-hydroxy-cis-palm-9-eoyl-[acyl-carrier protein] → H2O + Trans-3-cis-9-palmitoleoyl-[acyl-carrier protein] in the cytosol. 3-hydroxyacyl-[acyl-carrier-protein] dehydratase (n-C16:1) (EC 4.2.1.61), encoded by WP_087678807.1.
- H+ + Nicotinamide adenine dinucleotide - reduced + Trans-3-cis-9-palmitoleoyl-[acyl-carrier protein] → Cis-hexadec-9-enoyl-[acyl-carrier protein] (n-C16:1) + Nicotinamide adenine dinucleotide in the cytosol. Enoyl-[acyl-carrier-protein] reductase (NADH) (n-C16:1) (EC 1.3.1.9), encoded by WP_087677651.1.
- 2 D-Alanine + ATP ⇌ ADP + D-Alanyl-D-alanine + H+ + Phosphate in the cytosol. D-alanine-D-alanine ligase (reversible) (EC 6.3.2.4), encoded by WP_087677538.1 or WP_087678754.1.
- D-Alanyl-D-alanine + ATP + UDP-N-acetylmuramoyl-L-alanyl-D-gamma-glutamyl-meso-2,6-diaminopimelate → ADP + H+ + Phosphate + UDP-N-acetylmuramoyl-L-alanyl-D-glutamyl-meso-2,6-diaminopimeloyl-D-alanyl-D-alanine in the cytosol. UDP-N-acetylmuramoyl-L-alanyl-D-glutamyl-meso-2,6-diaminopimeloyl-D-alanyl-D-alanine synthetase (EC 6.3.2.10), encoded by WP_087677533.1.
- Undecaprenyl phosphate + UDP-N-acetylmuramoyl-L-alanyl-D-glutamyl-meso-2,6-diaminopimeloyl-D-alanyl-D-alanine → Undecaprenyl-diphospho-N-acetylmuramoyl-L-alanyl-D-glutamyl-meso-2,6-diaminopimeloyl-D-alanyl-D-alanine + UMP in the cytosol. Phospho-N-acetylmuramoyl-pentapeptide-transferase (meso-2,6-diaminopimelate) (EC 2.7.8.13), encoded by WP_087677534.1.
- UDP-N-acetyl-D-glucosamine + Undecaprenyl-diphospho-N-acetylmuramoyl-L-alanyl-D-glutamyl-meso-2,6-diaminopimeloyl-D-alanyl-D-alanine → H+ + Undecaprenyl-diphospho-N-acetylmuramoyl-(N-acetylglucosamine)-L-ala-D-glu-meso-2,6-diaminopimeloyl-D-ala-D-ala + UDP in the cytosol. UDP-N-acetylglucosamine-N-acetylmuramyl-(pentapeptide)pyrophosphoryl-undecaprenol N-acetylglucosamine transferase (EC 2.4.1.227), encoded by WP_087677657.1.
- Undecaprenyl-diphospho-N-acetylmuramoyl-(N-acetylglucosamine)-L-ala-D-glu-meso-2,6-diaminopimeloyl-D-ala-D-ala [cytosol] ⇌ Undecaprenyl-diphospho-N-acetylmuramoyl-(N-acetylglucosamine)-L-ala-D-glu-meso-2,6-diaminopimeloyl-D-ala-D-ala [extracellular space]. PBP substrate translocator, encoded by WP_087677539.1.
- Two linked disacharide pentapeptide murein units (uncrosslinked, middle of chain) + Undecaprenyl-diphospho-N-acetylmuramoyl-(N-acetylglucosamine)-L-ala-D-glu-meso-2,6-diaminopimeloyl-D-ala-D-ala → H+ + Three linked disacharide pentapeptide murein units (uncrosslinked, middle of chain) + Undecaprenyl diphosphate in the extracellular space. Murein polymerizing transglycosylase 2 (three linked units), encoded by WP_087679478.1.
- Three linked disacharide pentapeptide murein units (uncrosslinked, middle of chain) → 2 D-Alanine + Three disacharide linked murein units (pentapeptide crosslinked tetrapeptide (A2pm->D-ala) tetrapeptide corsslinked tetrapeptide (A2pm->D-ala)) (middle of chain) in the extracellular space. Murein crosslinking transpeptidase 1A:(A2pm->D-ala) (periplasm), encoded by WP_087677867.1 or WP_087679478.1.
- H2O + Three disacharide linked murein units (pentapeptide crosslinked tetrapeptide (A2pm->D-ala) tetrapeptide corsslinked tetrapeptide (A2pm->D-ala)) (middle of chain) → D-Alanine + Three disacharide linked murein units (tetrapeptide crosslinked tetrapeptide (A2pm->D-ala) & tetrapeptide corsslinked tetrapeptide (A2pm->D-ala)) (middle of chain) in the extracellular space. Murein D,D-carboxypeptidase (murein5px4px4p) (periplasm) (EC 3.4.16.4), encoded by WP_087677555.1.
- H2O + Undecaprenyl diphosphate → H+ + Phosphate + Undecaprenyl phosphate in the extracellular space. Undecaprenyl-diphosphatase (periplasm), encoded by WP_087678936.1.
- 2 Undecaprenyl-diphospho-N-acetylmuramoyl-(N-acetylglucosamine)-L-ala-D-glu-meso-2,6-diaminopimeloyl-D-ala-D-ala → 2 H+ + Two linked disacharide pentapeptide murein units (uncrosslinked, middle of chain) + 2 Undecaprenyl diphosphate in the extracellular space. Murein polymerizing transglycosylase, encoded by WP_087679478.1.
- Two linked disacharide pentapeptide murein units (uncrosslinked, middle of chain) → D-Alanine + Two disacharide linked murein units, pentapeptide crosslinked tetrapeptide (A2pm->D-ala) (middle of chain) in the extracellular space. Murein crosslinking transpeptidase 1A:(A2pm->D-ala) (periplasm), encoded by WP_087677867.1 or WP_087679478.1.
- H2O + Two disacharide linked murein units, pentapeptide crosslinked tetrapeptide (A2pm->D-ala) (middle of chain) → D-Alanine + Two disacharide linked murein units, tetrapeptide corsslinked tetrapeptide (A2pm->D-ala) (middle of chain) in the extracellular space. Murein D,D-carboxypeptidase (murein5px4p) (periplasm) (EC 3.4.16.4), encoded by WP_087677555.1.
- Two linked disacharide pentapeptide murein units (uncrosslinked, middle of chain) → D-Alanyl-D-alanine + Two disacharide linked murein units, pentapeptide corsslinked tripeptide (A2pm->A2pm) (middle of chain) in the extracellular space. Murein crosslinking transpeptidase 1B:(A2pm->A2pm) (periplasm), encoded by WP_087679478.1.
- H2O + Two linked disacharide pentapeptide murein units (uncrosslinked, middle of chain) → D-Alanine + Two linked disacharide pentapeptide and tetrapeptide murein units (uncrosslinked, middle of chain) in the extracellular space. Murein D,D-carboxypeptidase (murein5p5p) (periplasm) (EC 3.4.16.4), encoded by WP_087677555.1.
- H2O + Two linked disacharide pentapeptide and tetrapeptide murein units (uncrosslinked, middle of chain) → D-Alanine + Two linked disacharide tetrapeptide murein units (uncrosslinked, middle of chain) in the extracellular space. Murein D,D-carboxypeptidase (murein5p4p) (periplasm) (EC 3.4.16.4), encoded by WP_087677555.1.
- H2O + Octanoyl-CoA (n-C8:0CoA) → Coenzyme A + H+ + Octanoate (n-C8:0) in the cytosol. Fatty-acid-CoA thioesterase (octanoate), no gene assigned.
- ATP [cytosol] + Coenzyme A [cytosol] + H+ [periplasm] + Tetradecenoate (n-C14:1) [periplasm] → AMP [cytosol] + H+ [cytosol] + Diphosphate [cytosol] + Tetradecenoyl-CoA (n-C14:1CoA) [cytosol]. Fatty-acid-CoA ligase (tetradecenoate transport via vectoral Co-A coupling), no gene assigned.
- H2O + Tetradecenoyl-CoA (n-C14:1CoA) → Coenzyme A + H+ + Tetradecenoate (n-C14:1) in the cytosol. Fatty-acid-CoA thioesterase (tetradecenoate), no gene assigned.
- ATP [cytosol] + Coenzyme A [cytosol] + H+ [periplasm] + Hexadecenoate (n-C16:1) [periplasm] → AMP [cytosol] + H+ [cytosol] + Hexadecenoyl-CoA (n-C16:1CoA) [cytosol] + Diphosphate [cytosol]. Fatty-acid-CoA ligase (hexadecenoate transport via vectoral Co-A coupling), no gene assigned.
- H2O + Hexadecenoyl-CoA (n-C16:1CoA) → Coenzyme A + H+ + Hexadecenoate (n-C16:1) in the cytosol. Fatty-acid-CoA thioesterase (hexadecenoate), no gene assigned.
- ATP [cytosol] + Coenzyme A [cytosol] + H+ [periplasm] + Octadecanoate (n-C18:0) [periplasm] → AMP [cytosol] + H+ [cytosol] + Diphosphate [cytosol] + Stearoyl-CoA (n-C18:0CoA) [cytosol]. Fatty-acid-CoA ligase (octadecanoate transport via vectoral Co-A coupling), no gene assigned.
- ATP [cytosol] + Coenzyme A [cytosol] + H+ [periplasm] + Octadecenoate (n-C18:1) [periplasm] → AMP [cytosol] + H+ [cytosol] + Octadecenoyl-CoA (n-C18:1CoA) [cytosol] + Diphosphate [cytosol]. Fatty-acid-CoA ligase (octadecenoate transport via vectoral Co-A coupling), no gene assigned.
- Acetyl-CoA + D-Glucosamine 1-phosphate → N-Acetyl-D-glucosamine 1-phosphate + Coenzyme A + H+ in the cytosol. Glucosamine-1-phosphate N-acetyltransferase (EC 2.3.1.157), encoded by WP_087678244.1.
- N-Acetyl-D-glucosamine 1-phosphate + H+ + UTP → Diphosphate + UDP-N-acetyl-D-glucosamine in the cytosol. UDP-N-acetylglucosamine diphosphorylase (EC 2.7.7.23), encoded by WP_087678244.1.
- Phosphoenolpyruvate + UDP-N-acetyl-D-glucosamine → Phosphate + UDP-N-acetyl-3-O-(1-carboxyvinyl)-D-glucosamine in the cytosol. UDP-N-acetylglucosamine 1-carboxyvinyltransferase (EC 2.5.1.7), encoded by WP_087677537.1 or WP_087678653.1 or WP_087678802.1.
- H+ + Nicotinamide adenine dinucleotide phosphate - reduced + UDP-N-acetyl-3-O-(1-carboxyvinyl)-D-glucosamine → Nicotinamide adenine dinucleotide phosphate + UDP-N-acetylmuramate in the cytosol. UDP-N-acetylenolpyruvoylglucosamine reductase (EC 1.3.1.98), encoded by WP_087679159.1.
- L-Alanine + ATP + UDP-N-acetylmuramate → ADP + H+ + Phosphate + UDP-N-acetylmuramoyl-L-alanine in the cytosol. UDP-N-acetylmuramoyl-L-alanine synthetase (EC 6.3.2.8), encoded by WP_087678241.1.
- ATP + D-Glutamate + UDP-N-acetylmuramoyl-L-alanine → ADP + H+ + Phosphate + UDP-N-acetylmuramoyl-L-alanyl-D-glutamate in the cytosol. UDP-N-acetylmuramoyl-L-alanyl-D-glutamate synthetase (EC 6.3.2.9), encoded by WP_087677535.1.
- Meso-2,6-Diaminoheptanedioate + ATP + UDP-N-acetylmuramoyl-L-alanyl-D-glutamate → ADP + H+ + Phosphate + UDP-N-acetylmuramoyl-L-alanyl-D-gamma-glutamyl-meso-2,6-diaminopimelate in the cytosol. UDP-N-acetylmuramoyl-L-alanyl-D-glutamyl-meso-2,6-diaminopimelate synthetase (EC 6.3.2.13), encoded by WP_087678468.1 or WP_087678663.1.
- D-Glucose 1-phosphate + H+ + UTP → Diphosphate + UDPglucose in the cytosol. UTP-glucose-1-phosphate uridylyltransferase (irreversible) (EC 2.7.7.9), encoded by WP_087678808.1.
- H2O + 2 Nicotinamide adenine dinucleotide + UDPglucose → 3 H+ + 2 Nicotinamide adenine dinucleotide - reduced + UDP-D-glucuronate in the cytosol. UDPglucose 6-dehydrogenase (EC 1.1.1.22), encoded by WP_087678521.1.
- GDP-D-mannose + H2O → GMP + 2 H+ + D-Mannose 1-phosphate in the cytosol. GDP-mannose phyrophosphatase (EC 3.6.1.21), no gene assigned.
- D-Fructose 6-phosphate + L-Glutamine → D-Glucosamine 6-phosphate + L-Glutamate in the cytosol. Glutamine-fructose-6-phosphate transaminase (EC 2.6.1.16), encoded by WP_087678878.1.
- D-Glucosamine 1-phosphate ⇌ D-Glucosamine 6-phosphate in the cytosol. Phosphoglucosamine mutase (EC 5.4.2.10), encoded by WP_087678879.1.
- D-Glutamate ⇌ L-Glutamate in the cytosol. Glutamate racemase (EC 5.1.1.3), encoded by WP_087678895.1.
- H2O + Two linked disacharide pentapeptide and tripeptide murein units (uncrosslinked, middle of chain) → D-Alanine + Two linked disacharide tetrapeptide and tripeptide murein units (uncrosslinked, middle of chain) in the extracellular space. Murein D,D-carboxypeptidase (murein5p3p) (periplasm) (EC 3.4.16.4), encoded by WP_087677555.1.
- H2O + Undecaprenyl diphosphate → H+ + Phosphate + Undecaprenyl phosphate in the cytosol. Undecaprenyl-diphosphatase, encoded by WP_087678936.1.

Genes: WP_087678807.1, WP_087677649.1, WP_087677647.1, WP_087677652.1, WP_087677538.1, WP_087678754.1, WP_087677651.1, WP_087678244.1, WP_087678808.1, WP_087678878.1, WP_087678895.1, WP_087677867.1, WP_087679478.1, WP_087677555.1, WP_087677534.1, WP_087678879.1, WP_087678468.1, WP_087678663.1, WP_087677539.1, WP_087677537.1, WP_087678653.1, WP_087678802.1, WP_087677657.1, WP_087677535.1, WP_087678241.1, WP_087679159.1, WP_087678936.1, WP_087678521.1, WP_087677533.1